Biosynthesis of various siderophores - Orbus mooreae
KEGG pathway omo00975
Organism: Orbus mooreae (Prokaryotes > Bacteria > other Gammaproteobacteria > Orbus)
Projected from a reference pathway through KEGG orthologs, so not all of it need apply to this organism.
Class: Metabolism > Biosynthesis of other secondary metabolites

[Reactions]
- Links L-Aspartate 4-semialdehyde and L-2,4-Diaminobutanoate. L-Glutamate + L-Aspartate 4-semialdehyde <=> 2-Oxoglutarate + L-2,4-Diaminobutanoate (R06977, EC 2.6.1.76). Catalysed by diaminobutyrate-2-oxoglutarate transaminase: RHO11_05165.
- Links L-2,4-Diaminobutanoate and 1,3-Diaminopropane. L-2,4-Diaminobutanoate <=> 1,3-Diaminopropane + CO2 (R07650, EC 4.1.1.86). Catalysed by L-2,4-diaminobutyrate decarboxylase: RHO11_05160.
